Pyridoxine 5'-phosphate biosynthesis in Phaeobacter gallaeciensis

Class: Cofactor biosynthesis. Proteins placed by automatic annotation (unreviewed entries).

Sub-pathway: pyridoxine 5'-phosphate from D-erythrose 4-phosphate
Step 4 of 5: 4-hydroxythreonine-4-phosphate dehydrogenase (EC 1.1.1.262). Genes: pdxA (JL2886_03777, A0A1B0ZX01)
  4-(phosphooxy)-L-threonine + NAD(+) = 3-amino-2-oxopropyl phosphate + CO2 + NADH [RHEA:32275]
Step 5 of 5: pyridoxine 5'-phosphate synthase (EC 2.6.99.2). Genes: pdxJ (JL2886_01664, A0A1B0ZQW9)
  3-amino-2-oxopropyl phosphate + 1-deoxy-D-xylulose 5-phosphate = pyridoxine 5'-phosphate + phosphate + 2 H2O + H(+) [RHEA:15265]
